Protein modification > phosphorylation > TKL protein kinase superfamily
Coffea canephora, MapMan bin assignment (PLAZA 5.0)

Identifier: 18.4.1
Parent bin: Protein modification > phosphorylation
Child terms with annotated genes: Protein modification > phosphorylation > TKL protein kinase superfamily > protein kinase (LRR-I) (6); Protein modification > phosphorylation > TKL protein kinase superfamily > LRR-X protein kinase families (16); Protein modification > phosphorylation > TKL protein kinase superfamily > protein kinase (LRR-XI) (27); Protein modification > phosphorylation > TKL protein kinase superfamily > protein kinase (LRR-XII) (114); Protein modification > phosphorylation > TKL protein kinase superfamily > LRR-XIII protein kinase families (6); Protein modification > phosphorylation > TKL protein kinase superfamily > protein kinase (LRR-XIV) (2); Protein modification > phosphorylation > TKL protein kinase superfamily > protein kinase (LRR-XV) (5); Protein modification > phosphorylation > TKL protein kinase superfamily > protein kinase (CrlRLK1) (23); Protein modification > phosphorylation > TKL protein kinase superfamily > protein kinase (DUF26) (19); Protein modification > phosphorylation > TKL protein kinase superfamily > protein kinase (Extensin) (6); Protein modification > phosphorylation > TKL protein kinase superfamily > protein kinase (L-lectin) (34); Protein modification > phosphorylation > TKL protein kinase superfamily > protein kinase (LRR-II) (8); Protein modification > phosphorylation > TKL protein kinase superfamily > protein kinase (LRK10-1-like) (3); Protein modification > phosphorylation > TKL protein kinase superfamily > protein kinase (LysM) (14); Protein modification > phosphorylation > TKL protein kinase superfamily > protein kinase (PERK) (5); Protein modification > phosphorylation > TKL protein kinase superfamily > protein kinase (RKF3) (4); Protein modification > phosphorylation > TKL protein kinase superfamily > G-Lectin protein kinase families (60); Protein modification > phosphorylation > TKL protein kinase superfamily > protein kinase (WAK/WAKL) (18); Protein modification > phosphorylation > TKL protein kinase superfamily > protein kinase (Crinkly-like) (5); Protein modification > phosphorylation > TKL protein kinase superfamily > protein kinase (C-Lectin) (1); Protein modification > phosphorylation > TKL protein kinase superfamily > URK kinase families (3); Protein modification > phosphorylation > TKL protein kinase superfamily > protein kinase (LRR-III) (30); Protein modification > phosphorylation > TKL protein kinase superfamily > protein kinase (MAP3K-RAF) (37); Protein modification > phosphorylation > TKL protein kinase superfamily > MLK protein kinase families (5); Protein modification > phosphorylation > TKL protein kinase superfamily > protein kinase (PERK-related) (3); Protein modification > phosphorylation > TKL protein kinase superfamily > receptor-like protein kinase (RLCK-II) (1); Protein modification > phosphorylation > TKL protein kinase superfamily > receptor-like protein kinase (RLCK-IV) (3); Protein modification > phosphorylation > TKL protein kinase superfamily > receptor-like protein kinase (RLCK-V) (6); Protein modification > phosphorylation > TKL protein kinase superfamily > receptor-like protein kinase (RLCK-VI) (10); Protein modification > phosphorylation > TKL protein kinase superfamily > RLCK-VII receptor-like protein kinase families (35); Protein modification > phosphorylation > TKL protein kinase superfamily > RLCK-VIII receptor-like protein kinase families (5); Protein modification > phosphorylation > TKL protein kinase superfamily > RLCK-IX receptor-like protein kinase families (12); Protein modification > phosphorylation > TKL protein kinase superfamily > protein kinase (LRR-IV) (3); Protein modification > phosphorylation > TKL protein kinase superfamily > receptor-like protein kinase (RLCK-X) (2); Protein modification > phosphorylation > TKL protein kinase superfamily > receptor-like protein kinase (RLCK-XI) (3); Protein modification > phosphorylation > TKL protein kinase superfamily > receptor-like protein kinase (RLCK-XII) (6); Protein modification > phosphorylation > TKL protein kinase superfamily > receptor-like protein kinase (RLCK-XIII) (1); Protein modification > phosphorylation > TKL protein kinase superfamily > receptor-like protein kinase (RLCK-XV) (2); Protein modification > phosphorylation > TKL protein kinase superfamily > protein kinase (LRR-V) (6); Protein modification > phosphorylation > TKL protein kinase superfamily > LRR-VI protein kinase families (8); Protein modification > phosphorylation > TKL protein kinase superfamily > protein kinase (LRR-VII) (5); Protein modification > phosphorylation > TKL protein kinase superfamily > LRR-VIII protein kinase families (19); Protein modification > phosphorylation > TKL protein kinase superfamily > protein kinase (LRR-IX) (6)

Protein modification > phosphorylation > TKL protein kinase superfamily > protein kinase (LRR-I) (6):
- Cc01_g16990
- Cc05_g13090
- Cc06_g03500
- Cc07_g04550
- Cc07_g07900
- Cc11_g16310

Protein modification > phosphorylation > TKL protein kinase superfamily > LRR-X protein kinase families (16):
- Cc00_g03680
- Cc00_g11880
- Cc01_g15830
- Cc02_g03230
- Cc03_g10840
- Cc03_g11610
- Cc04_g00520
- Cc04_g14860
- Cc05_g11860
- Cc05_g15800
- Cc06_g16710
- Cc07_g02830
- Cc07_g16580
- Cc10_g15120
- Cc11_g02830
- Cc11_g05620

Protein modification > phosphorylation > TKL protein kinase superfamily > protein kinase (LRR-XI) (27):
- Cc01_g17360
- Cc01_g17780
- Cc02_g04420
- Cc02_g13890
- Cc02_g20390
- Cc02_g23200
- Cc03_g07160
- Cc03_g07210
- Cc04_g00430
- Cc04_g12550
- Cc05_g07760
- Cc05_g10060
- Cc05_g15350
- Cc06_g07330
- Cc06_g16470
- Cc07_g07640
- Cc07_g07650
- Cc08_g09750
- Cc09_g02970
- Cc09_g04550
- Cc09_g04690
- Cc10_g01470
- Cc10_g06480
- Cc10_g08030
- Cc10_g08080
- Cc10_g11310
- Cc10_g14210

Protein modification > phosphorylation > TKL protein kinase superfamily > protein kinase (LRR-XII) (114):
Cc00_g12960, Cc03_g10510, Cc09_g05730, Cc00_g24020, Cc11_g01600, Cc00_g11970, Cc03_g08610, Cc03_g08630, Cc04_g05260, Cc02_g15330, Cc09_g08660, Cc00_g07090, Cc02_g14800, Cc08_g13330, Cc02_g16030, Cc00_g16560, Cc00_g26720, Cc01_g03440, Cc00_g07100, Cc11_g07900, Cc02_g32890, Cc00_g12930, Cc00_g07080, Cc09_g05550, Cc09_g05580,
Cc11_g07940, Cc09_g06090, Cc10_g12830, Cc00_g29180, Cc06_g19510, Cc01_g03570, Cc03_g08620, Cc08_g10170, Cc11_g02170, Cc01_g03450, Cc09_g06830, Cc09_g05670, Cc00_g28060, Cc11_g03030, Cc01_g03490, Cc01_g14110, Cc10_g15220, Cc05_g00250, Cc09_g05470, Cc09_g05600, Cc06_g14560, Cc08_g03660, Cc09_g08240, Cc02_g15360, Cc00_g26190,
Cc00_g05290, Cc00_g07730, Cc00_g00860, Cc11_g02660, Cc11_g07870, Cc00_g27940, Cc02_g15300, Cc00_g33620, Cc09_g05650, Cc00_g26530, Cc10_g15000, Cc10_g13950, Cc00_g27810, Cc09_g07780, Cc09_g08830, Cc11_g02130, Cc11_g07950, Cc00_g05300, Cc02_g15310, Cc00_g10290, Cc11_g07840, Cc00_g20660, Cc00_g33740, Cc10_g09100, Cc02_g06680,
Cc08_g10280, Cc11_g02650, Cc00_g25730, Cc00_g20840, Cc03_g10620, Cc00_g17350, Cc00_g17340, Cc00_g24410, Cc09_g05620, Cc09_g06080, Cc02_g15270, Cc00_g13200, Cc02_g15280, Cc08_g08110, Cc00_g05230, Cc01_g17940, Cc02_g30790, Cc10_g10450, Cc11_g02200, Cc08_g08730, Cc00_g29550, Cc05_g01480, Cc02_g15290, Cc04_g14440, Cc04_g15220,
Cc10_g13960, Cc03_g09260, Cc08_g08660, Cc08_g08760, Cc03_g08750, Cc09_g09520, Cc00_g16930, Cc03_g13330, Cc00_g21970, Cc10_g14950, Cc00_g11270, Cc08_g08650, Cc02_g15240, Cc00_g14980

Protein modification > phosphorylation > TKL protein kinase superfamily > LRR-XIII protein kinase families (6):
Cc00_g00050 Cc08_g01090 Cc05_g10540 Cc04_g15670 Cc08_g06680 Cc02_g03790

Protein modification > phosphorylation > TKL protein kinase superfamily > protein kinase (LRR-XIV) (2):
Cc02_g17530, Cc10_g02810

Protein modification > phosphorylation > TKL protein kinase superfamily > protein kinase (LRR-XV) (5):
Cc06_g10500 Cc06_g10520 Cc07_g04260 Cc08_g09940 Cc09_g04640

Protein modification > phosphorylation > TKL protein kinase superfamily > protein kinase (CrlRLK1) (23):
Cc00_g00990, Cc00_g13410, Cc00_g13430, Cc01_g12080, Cc01_g21570, Cc02_g02440, Cc02_g08370, Cc02_g08580, Cc02_g10100, Cc02_g10180, Cc02_g10190, Cc02_g10200, Cc02_g17220, Cc03_g00840, Cc04_g14390, Cc06_g00290, Cc06_g19780, Cc06_g20000, Cc07_g04390, Cc07_g18870, Cc09_g07880, Cc11_g04990, Cc11_g05000

Protein modification > phosphorylation > TKL protein kinase superfamily > protein kinase (DUF26) (19):
- Cc00_g17290
- Cc00_g17310
- Cc00_g34450
- Cc01_g06450
- Cc01_g06460
- Cc02_g11730
- Cc05_g03530
- Cc05_g03540
- Cc05_g03880
- Cc07_g01910
- Cc07_g13060
- Cc07_g14140
- Cc07_g17850
- Cc11_g00750
- Cc11_g00810
- Cc11_g00850
- Cc11_g14780
- Cc11_g15450
- Cc11_g15460

Protein modification > phosphorylation > TKL protein kinase superfamily > protein kinase (Extensin) (6):
Cc01_g17620, Cc01_g21520, Cc02_g33720, Cc04_g01930, Cc05_g08470, Cc06_g11440

Protein modification > phosphorylation > TKL protein kinase superfamily > protein kinase (L-lectin) (34):
- Cc04_g14520
- Cc00_g01380
- Cc08_g07050
- Cc00_g01480
- Cc00_g01490
- Cc04_g14640
- Cc07_g07980
- Cc00_g01400
- Cc06_g03720
- Cc04_g14620
- Cc04_g14560
- Cc03_g13630
- Cc04_g14670
- Cc10_g14140
- Cc00_g01460
- Cc00_g01370
- Cc00_g01390
- Cc04_g14650
- Cc02_g13420
- Cc00_g10870
- Cc09_g06910
- Cc04_g11690
- Cc00_g01420
- Cc02_g07510
- Cc03_g13610
- Cc02_g29860
- Cc00_g01410
- Cc04_g14610
- Cc04_g14600
- Cc05_g14970
- Cc04_g14530
- Cc04_g14540
- Cc07_g12360
- Cc03_g13620

Protein modification > phosphorylation > TKL protein kinase superfamily > protein kinase (LRR-II) (8):
- Cc07_g15010
- Cc07_g04770
- Cc06_g14290
- Cc10_g06160
- Cc11_g11140
- Cc11_g15400
- Cc02_g21820
- Cc02_g15400

Protein modification > phosphorylation > TKL protein kinase superfamily > protein kinase (LRK10-1-like) (3):
Cc04_g06930, Cc07_g08610, Cc11_g09750

Protein modification > phosphorylation > TKL protein kinase superfamily > protein kinase (LysM) (14):
Cc09_g01300, Cc05_g03340, Cc02_g11160, Cc04_g11330, Cc11_g11110, Cc07_g05210, Cc11_g05030, Cc05_g03310, Cc07_g05230, Cc05_g03320, Cc10_g13940, Cc04_g02520, Cc00_g20680, Cc11_g15550

Protein modification > phosphorylation > TKL protein kinase superfamily > protein kinase (PERK) (5):
Cc02_g17660, Cc03_g00110, Cc04_g03160, Cc07_g09380, Cc11_g11000

Protein modification > phosphorylation > TKL protein kinase superfamily > protein kinase (RKF3) (4):
- Cc01_g19920
- Cc02_g22650
- Cc02_g22670
- Cc02_g32460

Protein modification > phosphorylation > TKL protein kinase superfamily > G-Lectin protein kinase families (60):
- Cc00_g12500
- Cc00_g15910
- Cc00_g18440
- Cc00_g18460
- Cc00_g18470
- Cc01_g00650
- Cc01_g02930
- Cc01_g02940
- Cc01_g02950
- Cc02_g02140
- Cc02_g11990
- Cc02_g12000
- Cc02_g12010
- Cc02_g12020
- Cc02_g12030
- Cc02_g12060
- Cc02_g12080
- Cc02_g12090
- Cc02_g12130
- Cc02_g13900
- Cc02_g27490
- Cc02_g30890
- Cc02_g38260
- Cc03_g12580
- Cc03_g13490
- Cc04_g07480
- Cc04_g08340
- Cc04_g08370
- Cc04_g13490
- Cc05_g05720
- Cc05_g08940
- Cc05_g08950
- Cc05_g08960
- Cc05_g08980
- Cc05_g12860
- Cc05_g12870
- Cc05_g12890
- Cc05_g12960
- Cc06_g02170
- Cc06_g08900
- Cc06_g16950
- Cc08_g00620
- Cc08_g04420
- Cc08_g05260
- Cc09_g02650
- Cc09_g02660
- Cc09_g02670
- Cc09_g02680
- Cc09_g02700
- Cc09_g02710
- Cc10_g04920
- Cc10_g10640
- Cc11_g02230
- Cc11_g05110
- Cc11_g05120
- Cc11_g05150
- Cc11_g05160
- Cc11_g05300
- Cc11_g05310
- Cc11_g05320

Protein modification > phosphorylation > TKL protein kinase superfamily > protein kinase (WAK/WAKL) (18):
Cc00_g19970 Cc00_g19980 Cc00_g23490 Cc00_g24170 Cc02_g07380 Cc06_g01100 Cc06_g20330 Cc07_g05410 Cc09_g05890 Cc09_g05900 Cc09_g05930 Cc09_g05950 Cc09_g07670 Cc10_g03590 Cc10_g09270 Cc10_g10010 Cc10_g10360 Cc10_g11520

Protein modification > phosphorylation > TKL protein kinase superfamily > protein kinase (Crinkly-like) (5):
Cc01_g14280, Cc02_g06490, Cc03_g12920, Cc06_g03880, Cc10_g11300

Protein modification > phosphorylation > TKL protein kinase superfamily > protein kinase (C-Lectin) (1):
Cc09_g05290

Protein modification > phosphorylation > TKL protein kinase superfamily > URK kinase families (3):
Cc01_g07740 Cc02_g18910 Cc11_g14580

Protein modification > phosphorylation > TKL protein kinase superfamily > protein kinase (LRR-III) (30):
- Cc04_g00130
- Cc09_g07840
- Cc06_g00770
- Cc10_g04790
- Cc11_g09800
- Cc02_g32040
- Cc11_g09660
- Cc06_g09170
- Cc02_g21660
- Cc11_g02580
- Cc07_g06440
- Cc06_g12470
- Cc02_g05940
- Cc08_g10670
- Cc02_g01990
- Cc07_g13350
- Cc07_g06250
- Cc06_g00260
- Cc04_g06040
- Cc02_g04630
- Cc04_g10890
- Cc02_g05130
- Cc06_g16400
- Cc11_g16780
- Cc02_g19220
- Cc04_g01090
- Cc06_g05040
- Cc08_g15670
- Cc00_g00120
- Cc01_g07520

Protein modification > phosphorylation > TKL protein kinase superfamily > protein kinase (MAP3K-RAF) (37):
- Cc08_g01320
- Cc06_g05240
- Cc07_g11410
- Cc10_g08440
- Cc05_g09200
- Cc06_g23750
- Cc06_g00450
- Cc02_g31340
- Cc02_g13450
- Cc05_g08400
- Cc02_g32470
- Cc07_g04550
- Cc08_g14110
- Cc09_g05830
- Cc03_g07110
- Cc03_g00770
- Cc10_g01060
- Cc07_g02320
- Cc07_g01560
- Cc05_g16450
- Cc02_g16100
- Cc08_g10580
- Cc03_g15220
- Cc09_g01010
- Cc10_g14540
- Cc00_g14930
- Cc03_g07260
- Cc04_g13940
- Cc11_g12640
- Cc06_g13510
- Cc03_g04110
- Cc02_g37890
- Cc04_g13680
- Cc09_g10420
- Cc01_g19140
- Cc04_g06440
- Cc07_g09160

Protein modification > phosphorylation > TKL protein kinase superfamily > MLK protein kinase families (5):
- Cc02_g38990
- Cc04_g04440
- Cc06_g20510
- Cc08_g00510
- Cc08_g15730

Protein modification > phosphorylation > TKL protein kinase superfamily > protein kinase (PERK-related) (3):
Cc04_g02090, Cc06_g11180, Cc10_g03620

Protein modification > phosphorylation > TKL protein kinase superfamily > receptor-like protein kinase (RLCK-II) (1):
Cc06_g00420

Protein modification > phosphorylation > TKL protein kinase superfamily > receptor-like protein kinase (RLCK-IV) (3):
- Cc01_g13770
- Cc02_g38290
- Cc06_g07900

Protein modification > phosphorylation > TKL protein kinase superfamily > receptor-like protein kinase (RLCK-V) (6):
Cc02_g02370, Cc02_g38420, Cc02_g17600, Cc05_g09640, Cc10_g04620, Cc02_g35750

Protein modification > phosphorylation > TKL protein kinase superfamily > receptor-like protein kinase (RLCK-VI) (10):
Cc03_g02670, Cc06_g13130, Cc01_g19930, Cc07_g13990, Cc09_g10140, Cc02_g32440, Cc02_g29390, Cc07_g08090, Cc10_g13710, Cc06_g13700

Protein modification > phosphorylation > TKL protein kinase superfamily > RLCK-VII receptor-like protein kinase families (35):
- Cc00_g01180
- Cc01_g00220
- Cc01_g06680
- Cc01_g11900
- Cc01_g12920
- Cc01_g12930
- Cc01_g17130
- Cc02_g07800
- Cc02_g11090
- Cc02_g25510
- Cc02_g32030
- Cc03_g02200
- Cc04_g01240
- Cc04_g13770
- Cc05_g13540
- Cc06_g00070
- Cc06_g02590
- Cc06_g03480
- Cc06_g08130
- Cc06_g12210
- Cc06_g23860
- Cc07_g01070
- Cc07_g03200
- Cc07_g11760
- Cc08_g01510
- Cc09_g01910
- Cc09_g02310
- Cc09_g03250
- Cc09_g10790
- Cc10_g00530
- Cc10_g00540
- Cc11_g13350
- Cc11_g13480
- Cc11_g14360
- Cc11_g17380

Protein modification > phosphorylation > TKL protein kinase superfamily > RLCK-VIII receptor-like protein kinase families (5):
- Cc00_g20870
- Cc01_g10910
- Cc01_g21850
- Cc03_g00200
- Cc06_g15650

Protein modification > phosphorylation > TKL protein kinase superfamily > RLCK-IX receptor-like protein kinase families (12):
- Cc00_g00130
- Cc00_g03660
- Cc01_g12780
- Cc02_g02710
- Cc02_g04620
- Cc02_g38070
- Cc03_g02130
- Cc04_g01630
- Cc06_g11690
- Cc07_g01380
- Cc08_g10940
- Cc09_g02160

Protein modification > phosphorylation > TKL protein kinase superfamily > protein kinase (LRR-IV) (3):
Cc02_g03970, Cc08_g13220, Cc02_g23990

Protein modification > phosphorylation > TKL protein kinase superfamily > receptor-like protein kinase (RLCK-X) (2):
- Cc08_g00130
- Cc04_g04850

Protein modification > phosphorylation > TKL protein kinase superfamily > receptor-like protein kinase (RLCK-XI) (3):
Cc02_g03680 Cc02_g36360 Cc04_g05170

Protein modification > phosphorylation > TKL protein kinase superfamily > receptor-like protein kinase (RLCK-XII) (6):
- Cc08_g14670
- Cc10_g00770
- Cc01_g13600
- Cc02_g25990
- Cc06_g01920
- Cc09_g10570

Protein modification > phosphorylation > TKL protein kinase superfamily > receptor-like protein kinase (RLCK-XIII) (1):
Cc02_g00310

Protein modification > phosphorylation > TKL protein kinase superfamily > receptor-like protein kinase (RLCK-XV) (2):
- Cc02_g03650
- Cc04_g04430

Protein modification > phosphorylation > TKL protein kinase superfamily > protein kinase (LRR-V) (6):
Cc04_g00580, Cc04_g00110, Cc00_g11520, Cc00_g14620, Cc09_g01270, Cc05_g06630

Protein modification > phosphorylation > TKL protein kinase superfamily > LRR-VI protein kinase families (8):
- Cc02_g32130
- Cc02_g15130
- Cc06_g17380
- Cc02_g06120
- Cc08_g07270
- Cc07_g00630
- Cc01_g14620
- Cc08_g14480

Protein modification > phosphorylation > TKL protein kinase superfamily > protein kinase (LRR-VII) (5):
- Cc02_g15180
- Cc06_g15060
- Cc08_g13530
- Cc10_g02060
- Cc07_g10500

Protein modification > phosphorylation > TKL protein kinase superfamily > LRR-VIII protein kinase families (19):
- Cc01_g15420
- Cc02_g23860
- Cc00_g21100
- Cc05_g10820
- Cc05_g10860
- Cc02_g15920
- Cc02_g15960
- Cc02_g23870
- Cc01_g08200
- Cc05_g10830
- Cc03_g15230
- Cc10_g07020
- Cc02_g15910
- Cc00_g00690
- Cc06_g22310
- Cc05_g09040
- Cc05_g10850
- Cc05_g10840
- Cc06_g00230

Protein modification > phosphorylation > TKL protein kinase superfamily > protein kinase (LRR-IX) (6):
Cc01_g08520 Cc01_g16430 Cc03_g09320 Cc06_g06550 Cc07_g13130 Cc11_g06270
